Organism: Novosphingobium barchaimii LL02. Proteins placed by automatic annotation (unreviewed entries).

Member: glycerol-3-phosphate dehydrogenase [NAD(P)(+)] (EC 1.1.1.94); glycerol-3-phosphate dehydrogenase (NAD(+)) (EC 1.1.1.8). Genes: gpsA (V474_21910, A0A0J8AHU7)
  sn-glycerol 3-phosphate + NAD(+) = dihydroxyacetone phosphate + NADH + H(+) [RHEA:11092]
  sn-glycerol 3-phosphate + NADP(+) = dihydroxyacetone phosphate + NADPH + H(+) [RHEA:11096]

Pathway: glycerophospholipid metabolism (membrane lipid metabolism) in Novosphingobium barchaimii LL02.
